Selenocysteinyl-tRNA(Sec) biosynthesis in Neobacillus bataviensis

Class: Aminoacyl-tRNA biosynthesis. Proteins placed by automatic annotation (unreviewed entries).

Sub-pathway: L-seryl-tRNA(Sec) from L-serine and tRNA(Sec)
Step 1 of 1: serine--tRNA ligase (EC 6.1.1.11). Genes: serS (FB550_13214, A0A561C9Q1)
  tRNA(Sec) + L-serine + ATP = L-seryl-tRNA(Sec) + AMP + diphosphate + H(+) [RHEA:42580]
  tRNA(Ser) + L-serine + ATP = L-seryl-tRNA(Ser) + AMP + diphosphate + H(+) [RHEA:12292]

Sub-pathway: selenocysteinyl-tRNA(Sec) from L-seryl-tRNA(Sec) (bacterial route)
Step 1 of 1: L-seryl-tRNA(Sec) selenium transferase (EC 2.9.1.1). Genes: selA (FB550_10526, A0A561DE27)
  L-seryl-tRNA(Sec) + selenophosphate + H(+) = L-selenocysteinyl-tRNA(Sec) + phosphate [RHEA:22728]
